Pentose and glucuronate interconversion in Arenibacter nanhaiticus

Class: Carbohydrate metabolism. Proteins placed by automatic annotation (unreviewed entries).

Member: glucuronate isomerase (EC 5.3.1.12). Genes: uxaC (SAMN04487911_1184, A0A1M6IIN2)
  D-glucuronate = D-fructuronate [RHEA:13049]
  aldehydo-D-galacturonate = keto-D-tagaturonate [RHEA:27702]
Member: mannonate dehydratase (EC 4.2.1.8). Genes: uxuA (SAMN04487911_11237, A0A1M6GXA9), uxuA (SAMN04487911_11813, A0A1M6IJI4)
  D-mannonate = 2-dehydro-3-deoxy-D-gluconate + H2O [RHEA:20097]
